Organism: Zea mays
Source: MapMan bin assignment (PLAZA 5.0)

Genes assigned to this bin (1):
- LOC103648272 (Fanconi anemia group D2 protein homolog)

MapMan bin: Cell cycle organisation > mitosis and meiosis > meiotic recombination > meiotic crossover > class II interference-insensitive crossover pathway > MUS81-independent pathway > meiotic crossover formation factor (FANCD2)
Identifier: 13.3.5.5.2.2.2
Parent bin: Cell cycle organisation > mitosis and meiosis > meiotic recombination > meiotic crossover > class II interference-insensitive crossover pathway > MUS81-independent pathway
